Glycerolipid metabolism in Hipposideros armiger

Class: Lipid metabolism. Proteins placed by automatic annotation (unreviewed entries).

Member: diacylglycerol kinase (ATP) (EC 2.7.1.107). Genes: DGKK (A0A8B7QDK8), DGKH (A0A8B7RXP9), DGKQ (A0A8B7SJE6)
  a 1,2-diacyl-sn-glycerol + ATP = a 1,2-diacyl-sn-glycero-3-phosphate + ADP + H(+) [RHEA:10272]
  1,2-di-(9Z-octadecenoyl)-sn-glycerol + ATP = 1,2-di-(9Z-octadecenoyl)-sn-glycero-3-phosphate + ADP + H(+) [RHEA:40327]
Member: diacylglycerol kinase (ATP) (EC 2.7.1.107); acylglycerol kinase (EC 2.7.1.94); ceramide kinase (EC 2.7.1.138). Genes: AGK (A0A8B7TB92)
  a 1,2-diacyl-sn-glycerol + ATP = a 1,2-diacyl-sn-glycero-3-phosphate + ADP + H(+) [RHEA:10272]
  1,2-di-(9Z-octadecenoyl)-sn-glycerol + ATP = 1,2-di-(9Z-octadecenoyl)-sn-glycero-3-phosphate + ADP + H(+) [RHEA:40327]
  a 1-acyl-sn-glycerol + ATP = a 1-acyl-sn-glycero-3-phosphate + ADP + H(+) [RHEA:33747]
  1-(5Z,8Z,11Z,14Z-eicosatetraenoyl)-sn-glycerol + ATP = 1-(5Z,8Z,11Z,14Z-eicosatetraenoyl)-sn-glycero-3-phosphate + ADP + H(+) [RHEA:43328]
  a monoacylglycerol + ATP = a monoacyl-sn-glycero-3-phosphate + ADP + H(+) [RHEA:19293]
  a 2-acylglycerol + ATP = a 2-acyl-sn-glycerol 3-phosphate + ADP + H(+) [RHEA:39847]
  an N-acylsphing-4-enine + ATP = an N-acylsphing-4-enine 1-phosphate + ADP + H(+) [RHEA:17929]
  1-hexadecanoyl-sn-glycerol + ATP = 1-hexadecanoyl-sn-glycero-3-phosphate + ADP + H(+) [RHEA:43308]
  N-(hexanoyl)sphing-4-enine + ATP = N-hexanoylsphing-4-enine 1-phosphate + ADP + H(+) [RHEA:43312]
  2-(5Z,8Z,11Z,14Z-eicosatetraenoyl)-glycerol + ATP = 2-(5Z,8Z,11Z,14Z-eicosatetraenoyl)-sn-glycero-3-phosphate + ADP + H(+) [RHEA:43316]
  1-(9Z-octadecenoyl)-sn-glycerol + ATP = 1-(9Z-octadecenoyl)-sn-glycero-3-phosphate + ADP + H(+) [RHEA:41079]
Member: diacylglycerol kinase (ATP) (EC 2.7.1.107). Genes: DGKI (A0A8B7S681)
  a 1,2-diacyl-sn-glycerol + ATP = a 1,2-diacyl-sn-glycero-3-phosphate + ADP + H(+) [RHEA:10272]
  1,2-di-(9Z-octadecenoyl)-sn-glycerol + ATP = 1,2-di-(9Z-octadecenoyl)-sn-glycero-3-phosphate + ADP + H(+) [RHEA:40327]
  1-octadecanoyl-2-(5Z,8Z,11Z,14Z-eicosatetraenoyl)-sn-glycerol + ATP = 1-octadecanoyl-2-(5Z,8Z,11Z,14Z-eicosatetraenoyl)-sn-glycero-3-phosphate + ADP + H(+) [RHEA:40323]
Member: diacylglycerol kinase (ATP) (EC 2.7.1.107). Genes: DGKG (A0A8B7TM53)
  a 1,2-diacyl-sn-glycerol + ATP = a 1,2-diacyl-sn-glycero-3-phosphate + ADP + H(+) [RHEA:10272]
  1,2-di-(9Z-octadecenoyl)-sn-glycerol + ATP = 1,2-di-(9Z-octadecenoyl)-sn-glycero-3-phosphate + ADP + H(+) [RHEA:40327]
  1-octadecanoyl-2-(5Z,8Z,11Z,14Z-eicosatetraenoyl)-sn-glycerol + ATP = 1-octadecanoyl-2-(5Z,8Z,11Z,14Z-eicosatetraenoyl)-sn-glycero-3-phosphate + ADP + H(+) [RHEA:40323]
  1,2-didecanoyl-sn-glycerol + ATP = 1,2-didecanoyl-sn-glycero-3-phosphate + ADP + H(+) [RHEA:43428]
Member: diacylglycerol kinase (ATP) (EC 2.7.1.107); alkylglycerol kinase (EC 2.7.1.93). Genes: DGKZ (A0A8B7SH92)
  a 1,2-diacyl-sn-glycerol + ATP = a 1,2-diacyl-sn-glycero-3-phosphate + ADP + H(+) [RHEA:10272]
  1,2-di-(9Z-octadecenoyl)-sn-glycerol + ATP = 1,2-di-(9Z-octadecenoyl)-sn-glycero-3-phosphate + ADP + H(+) [RHEA:40327]
  1-octadecanoyl-2-(5Z,8Z,11Z,14Z-eicosatetraenoyl)-sn-glycerol + ATP = 1-octadecanoyl-2-(5Z,8Z,11Z,14Z-eicosatetraenoyl)-sn-glycero-3-phosphate + ADP + H(+) [RHEA:40323]
  1,2-didecanoyl-sn-glycerol + ATP = 1,2-didecanoyl-sn-glycero-3-phosphate + ADP + H(+) [RHEA:43428]
  a 1-O-alkyl-sn-glycerol + ATP = a 1-O-alkyl-sn-glycero-3-phosphate + ADP + H(+) [RHEA:16937]
  1-O-hexadecyl-2-acetyl-sn-glycerol + ATP = 1-O-hexadecyl-2-acetyl-sn-glycero-3-phosphate + ADP + H(+) [RHEA:41676]
  1-O-alkyl-2-acyl-sn-glycerol + ATP = 1-O-alkyl-2-acyl-sn-glycero-3-phosphate + ADP + H(+) [RHEA:44072]
  1-O-hexadecyl-sn-glycerol + ATP = 1-O-hexadecyl-sn-glycero-3-phosphate + ADP + H(+) [RHEA:41672]
  1-O-hexadecyl-2-(5Z,8Z,11Z,14Z-eicosatetraenoyl)-sn-glycerol + ATP = 1-O-hexadecyl-2-(5Z,8Z,11Z,14Z-eicosatetraenoyl)-sn-glycero-3-phosphate + ADP + H(+) [RHEA:40403]
  1-hexadecanoyl-2-(9Z-octadecenoyl)-sn-glycerol + ATP = 1-hexadecanoyl-2-(9Z-octadecenoyl)-sn-glycero-3-phosphate + ADP + H(+) [RHEA:43416]
  1-O-hexadecyl-2-(9Z-octadecenoyl)-sn-glycerol + ATP = 1-O-hexadecyl-2-(9Z-octadecenoyl)-sn-glycero-3-phosphate + ADP + H(+) [RHEA:40407]
  1-hexadecanoyl-2-(5Z,8Z,11Z,14Z-eicosatetraenoyl)-sn-glycerol + ATP = 1-hexadecanoyl-2-(5Z,8Z,11Z,14Z-eicosatetraenoyl)-sn-glycero-3-phosphate + ADP + H(+) [RHEA:40335]
  1,2-di-(5Z,8Z,11Z,14Z)-eicosatetraenoyl-sn-glycerol + ATP = 1,2-di-(5Z,8Z,11Z,14Z)-eicosatetraenoyl-sn-glycero-3-phosphate + ADP + H(+) [RHEA:40351]
  1-eicosanoyl-2-(5Z,8Z,11Z,14Z)-eicosatetraenoyl-sn-glycerol + ATP = 1-eicosanoyl-2-(5Z,8Z,11Z,14Z)-eicosatetraenoyl-sn-glycero-3-phosphate + ADP + H(+) [RHEA:40331]
  1-octadecanoyl-2-(9Z-octadecenoyl)-sn-glycerol + ATP = 1-octadecanoyl-2-(9Z-octadecenoyl)-sn-glycero-3-phosphate + ADP + H(+) [RHEA:43424]
  1-octadecanoyl-2-(4Z,7Z,10Z,13Z,16Z,19Z-docosahexaenoyl)-sn-glycerol + ATP = 1-octadecanoyl-2-(4Z,7Z,10Z,13Z,16Z,19Z-docosahexaenoyl)-sn-glycero-3-phosphate + ADP + H(+) [RHEA:40359]
  1,2-ditetradecanoyl-sn-glycerol + ATP = 1,2-ditetradecanoyl-sn-glycero-3-phosphate + ADP + H(+) [RHEA:43444]
  1-(9Z-octadecenoyl)-2-hexadecanoyl-sn-glycerol + ATP = 1-(9Z)-octadecenoyl-2-hexadecanoyl-sn-glycero-3-phosphate + ADP + H(+) [RHEA:43420]
Member: diacylglycerol kinase (ATP) (EC 2.7.1.107); alkylglycerol kinase (EC 2.7.1.93). Genes: DGKZ (A0A8B7SFA4)
  a 1,2-diacyl-sn-glycerol + ATP = a 1,2-diacyl-sn-glycero-3-phosphate + ADP + H(+) [RHEA:10272]
  1,2-di-(9Z-octadecenoyl)-sn-glycerol + ATP = 1,2-di-(9Z-octadecenoyl)-sn-glycero-3-phosphate + ADP + H(+) [RHEA:40327]
  1-octadecanoyl-2-(5Z,8Z,11Z,14Z-eicosatetraenoyl)-sn-glycerol + ATP = 1-octadecanoyl-2-(5Z,8Z,11Z,14Z-eicosatetraenoyl)-sn-glycero-3-phosphate + ADP + H(+) [RHEA:40323]
  1,2-didecanoyl-sn-glycerol + ATP = 1,2-didecanoyl-sn-glycero-3-phosphate + ADP + H(+) [RHEA:43428]
  a 1-O-alkyl-sn-glycerol + ATP = a 1-O-alkyl-sn-glycero-3-phosphate + ADP + H(+) [RHEA:16937]
  1-O-alkyl-2-acyl-sn-glycerol + ATP = 1-O-alkyl-2-acyl-sn-glycero-3-phosphate + ADP + H(+) [RHEA:44072]
  1-O-hexadecyl-sn-glycerol + ATP = 1-O-hexadecyl-sn-glycero-3-phosphate + ADP + H(+) [RHEA:41672]
  1-O-hexadecyl-2-acetyl-sn-glycerol + ATP = 1-O-hexadecyl-2-acetyl-sn-glycero-3-phosphate + ADP + H(+) [RHEA:41676]
  1-O-hexadecyl-2-(5Z,8Z,11Z,14Z-eicosatetraenoyl)-sn-glycerol + ATP = 1-O-hexadecyl-2-(5Z,8Z,11Z,14Z-eicosatetraenoyl)-sn-glycero-3-phosphate + ADP + H(+) [RHEA:40403]
  1-hexadecanoyl-2-(9Z-octadecenoyl)-sn-glycerol + ATP = 1-hexadecanoyl-2-(9Z-octadecenoyl)-sn-glycero-3-phosphate + ADP + H(+) [RHEA:43416]
  1-O-hexadecyl-2-(9Z-octadecenoyl)-sn-glycerol + ATP = 1-O-hexadecyl-2-(9Z-octadecenoyl)-sn-glycero-3-phosphate + ADP + H(+) [RHEA:40407]
  1-hexadecanoyl-2-(5Z,8Z,11Z,14Z-eicosatetraenoyl)-sn-glycerol + ATP = 1-hexadecanoyl-2-(5Z,8Z,11Z,14Z-eicosatetraenoyl)-sn-glycero-3-phosphate + ADP + H(+) [RHEA:40335]
  1,2-di-(5Z,8Z,11Z,14Z)-eicosatetraenoyl-sn-glycerol + ATP = 1,2-di-(5Z,8Z,11Z,14Z)-eicosatetraenoyl-sn-glycero-3-phosphate + ADP + H(+) [RHEA:40351]
  1-eicosanoyl-2-(5Z,8Z,11Z,14Z)-eicosatetraenoyl-sn-glycerol + ATP = 1-eicosanoyl-2-(5Z,8Z,11Z,14Z)-eicosatetraenoyl-sn-glycero-3-phosphate + ADP + H(+) [RHEA:40331]
  1-octadecanoyl-2-(9Z-octadecenoyl)-sn-glycerol + ATP = 1-octadecanoyl-2-(9Z-octadecenoyl)-sn-glycero-3-phosphate + ADP + H(+) [RHEA:43424]
  1,2-ditetradecanoyl-sn-glycerol + ATP = 1,2-ditetradecanoyl-sn-glycero-3-phosphate + ADP + H(+) [RHEA:43444]
  1-(9Z-octadecenoyl)-2-hexadecanoyl-sn-glycerol + ATP = 1-(9Z)-octadecenoyl-2-hexadecanoyl-sn-glycero-3-phosphate + ADP + H(+) [RHEA:43420]
  1-octadecanoyl-2-(4Z,7Z,10Z,13Z,16Z,19Z-docosahexaenoyl)-sn-glycerol + ATP = 1-octadecanoyl-2-(4Z,7Z,10Z,13Z,16Z,19Z-docosahexaenoyl)-sn-glycero-3-phosphate + ADP + H(+) [RHEA:40359]
Member: diacylglycerol kinase (ATP) (EC 2.7.1.107); alkylglycerol kinase (EC 2.7.1.93). Genes: DGKA (A0A8B7TFU7)
  a 1,2-diacyl-sn-glycerol + ATP = a 1,2-diacyl-sn-glycero-3-phosphate + ADP + H(+) [RHEA:10272]
  1,2-di-(9Z-octadecenoyl)-sn-glycerol + ATP = 1,2-di-(9Z-octadecenoyl)-sn-glycero-3-phosphate + ADP + H(+) [RHEA:40327]
  1-octadecanoyl-2-(5Z,8Z,11Z,14Z-eicosatetraenoyl)-sn-glycerol + ATP = 1-octadecanoyl-2-(5Z,8Z,11Z,14Z-eicosatetraenoyl)-sn-glycero-3-phosphate + ADP + H(+) [RHEA:40323]
  1,2-didecanoyl-sn-glycerol + ATP = 1,2-didecanoyl-sn-glycero-3-phosphate + ADP + H(+) [RHEA:43428]
  a 1-O-alkyl-sn-glycerol + ATP = a 1-O-alkyl-sn-glycero-3-phosphate + ADP + H(+) [RHEA:16937]
  1-O-alkyl-2-acyl-sn-glycerol + ATP = 1-O-alkyl-2-acyl-sn-glycero-3-phosphate + ADP + H(+) [RHEA:44072]
  1-O-hexadecyl-2-acetyl-sn-glycerol + ATP = 1-O-hexadecyl-2-acetyl-sn-glycero-3-phosphate + ADP + H(+) [RHEA:41676]
  1-O-hexadecyl-sn-glycerol + ATP = 1-O-hexadecyl-sn-glycero-3-phosphate + ADP + H(+) [RHEA:41672]
  1-O-hexadecyl-2-(5Z,8Z,11Z,14Z-eicosatetraenoyl)-sn-glycerol + ATP = 1-O-hexadecyl-2-(5Z,8Z,11Z,14Z-eicosatetraenoyl)-sn-glycero-3-phosphate + ADP + H(+) [RHEA:40403]
  1-hexadecanoyl-2-(9Z-octadecenoyl)-sn-glycerol + ATP = 1-hexadecanoyl-2-(9Z-octadecenoyl)-sn-glycero-3-phosphate + ADP + H(+) [RHEA:43416]
  1-O-hexadecyl-2-(9Z-octadecenoyl)-sn-glycerol + ATP = 1-O-hexadecyl-2-(9Z-octadecenoyl)-sn-glycero-3-phosphate + ADP + H(+) [RHEA:40407]
  1,2-dihexadecanoyl-sn-glycerol + ATP = 1,2-dihexadecanoyl-sn-glycero-3-phosphate + ADP + H(+) [RHEA:63324]
  2-(9Z-octadecenoyl)-glycerol + ATP = 2-(9Z-octadecenoyl)-sn-glycero-3-phosphate + ADP + H(+) [RHEA:63328]
Member: diacylglycerol kinase (ATP) (EC 2.7.1.107). Genes: DGKB (A0A8B7SRS9), DGKG (A0A8B7TFR4)
  a 1,2-diacyl-sn-glycerol + ATP = a 1,2-diacyl-sn-glycero-3-phosphate + ADP + H(+) [RHEA:10272]
  1,2-di-(9Z-octadecenoyl)-sn-glycerol + ATP = 1,2-di-(9Z-octadecenoyl)-sn-glycero-3-phosphate + ADP + H(+) [RHEA:40327]
  1-octadecanoyl-2-(5Z,8Z,11Z,14Z-eicosatetraenoyl)-sn-glycerol + ATP = 1-octadecanoyl-2-(5Z,8Z,11Z,14Z-eicosatetraenoyl)-sn-glycero-3-phosphate + ADP + H(+) [RHEA:40323]
  1,2-didecanoyl-sn-glycerol + ATP = 1,2-didecanoyl-sn-glycero-3-phosphate + ADP + H(+) [RHEA:43428]
  1-octadecanoyl-2-(9Z,12Z)-octadecadienoyl-sn-glycerol + ATP = 1-octadecanoyl-2-(9Z,12Z-octadecadienoyl)-sn-glycero-3-phosphate + ADP + H(+) [RHEA:40339]
Member: diacylglycerol kinase (ATP) (EC 2.7.1.107); alkylglycerol kinase (EC 2.7.1.93). Genes: DGKA (A0A8B7TM38)
  a 1,2-diacyl-sn-glycerol + ATP = a 1,2-diacyl-sn-glycero-3-phosphate + ADP + H(+) [RHEA:10272]
  1,2-di-(9Z-octadecenoyl)-sn-glycerol + ATP = 1,2-di-(9Z-octadecenoyl)-sn-glycero-3-phosphate + ADP + H(+) [RHEA:40327]
  1-octadecanoyl-2-(5Z,8Z,11Z,14Z-eicosatetraenoyl)-sn-glycerol + ATP = 1-octadecanoyl-2-(5Z,8Z,11Z,14Z-eicosatetraenoyl)-sn-glycero-3-phosphate + ADP + H(+) [RHEA:40323]
  1,2-didecanoyl-sn-glycerol + ATP = 1,2-didecanoyl-sn-glycero-3-phosphate + ADP + H(+) [RHEA:43428]
  1-O-hexadecyl-2-acetyl-sn-glycerol + ATP = 1-O-hexadecyl-2-acetyl-sn-glycero-3-phosphate + ADP + H(+) [RHEA:41676]
  1-O-alkyl-2-acyl-sn-glycerol + ATP = 1-O-alkyl-2-acyl-sn-glycero-3-phosphate + ADP + H(+) [RHEA:44072]
  1-O-hexadecyl-sn-glycerol + ATP = 1-O-hexadecyl-sn-glycero-3-phosphate + ADP + H(+) [RHEA:41672]
  a 1-O-alkyl-sn-glycerol + ATP = a 1-O-alkyl-sn-glycero-3-phosphate + ADP + H(+) [RHEA:16937]
  1-O-hexadecyl-2-(9Z-octadecenoyl)-sn-glycerol + ATP = 1-O-hexadecyl-2-(9Z-octadecenoyl)-sn-glycero-3-phosphate + ADP + H(+) [RHEA:40407]
  1-O-hexadecyl-2-(5Z,8Z,11Z,14Z-eicosatetraenoyl)-sn-glycerol + ATP = 1-O-hexadecyl-2-(5Z,8Z,11Z,14Z-eicosatetraenoyl)-sn-glycero-3-phosphate + ADP + H(+) [RHEA:40403]
  1-hexadecanoyl-2-(9Z-octadecenoyl)-sn-glycerol + ATP = 1-hexadecanoyl-2-(9Z-octadecenoyl)-sn-glycero-3-phosphate + ADP + H(+) [RHEA:43416]
  1,2-dihexadecanoyl-sn-glycerol + ATP = 1,2-dihexadecanoyl-sn-glycero-3-phosphate + ADP + H(+) [RHEA:63324]
  2-(9Z-octadecenoyl)-glycerol + ATP = 2-(9Z-octadecenoyl)-sn-glycero-3-phosphate + ADP + H(+) [RHEA:63328]
Member: diacylglycerol kinase (ATP) (EC 2.7.1.107); alkylglycerol kinase (EC 2.7.1.93). Genes: DGKZ (A0A8B7SH69)
  a 1,2-diacyl-sn-glycerol + ATP = a 1,2-diacyl-sn-glycero-3-phosphate + ADP + H(+) [RHEA:10272]
  1,2-di-(9Z-octadecenoyl)-sn-glycerol + ATP = 1,2-di-(9Z-octadecenoyl)-sn-glycero-3-phosphate + ADP + H(+) [RHEA:40327]
  1-octadecanoyl-2-(5Z,8Z,11Z,14Z-eicosatetraenoyl)-sn-glycerol + ATP = 1-octadecanoyl-2-(5Z,8Z,11Z,14Z-eicosatetraenoyl)-sn-glycero-3-phosphate + ADP + H(+) [RHEA:40323]
  1,2-didecanoyl-sn-glycerol + ATP = 1,2-didecanoyl-sn-glycero-3-phosphate + ADP + H(+) [RHEA:43428]
  1-O-alkyl-2-acyl-sn-glycerol + ATP = 1-O-alkyl-2-acyl-sn-glycero-3-phosphate + ADP + H(+) [RHEA:44072]
  1-O-hexadecyl-sn-glycerol + ATP = 1-O-hexadecyl-sn-glycero-3-phosphate + ADP + H(+) [RHEA:41672]
  a 1-O-alkyl-sn-glycerol + ATP = a 1-O-alkyl-sn-glycero-3-phosphate + ADP + H(+) [RHEA:16937]
  1-O-hexadecyl-2-acetyl-sn-glycerol + ATP = 1-O-hexadecyl-2-acetyl-sn-glycero-3-phosphate + ADP + H(+) [RHEA:41676]
  1-O-hexadecyl-2-(9Z-octadecenoyl)-sn-glycerol + ATP = 1-O-hexadecyl-2-(9Z-octadecenoyl)-sn-glycero-3-phosphate + ADP + H(+) [RHEA:40407]
  1-O-hexadecyl-2-(5Z,8Z,11Z,14Z-eicosatetraenoyl)-sn-glycerol + ATP = 1-O-hexadecyl-2-(5Z,8Z,11Z,14Z-eicosatetraenoyl)-sn-glycero-3-phosphate + ADP + H(+) [RHEA:40403]
  1-hexadecanoyl-2-(9Z-octadecenoyl)-sn-glycerol + ATP = 1-hexadecanoyl-2-(9Z-octadecenoyl)-sn-glycero-3-phosphate + ADP + H(+) [RHEA:43416]
  1-eicosanoyl-2-(5Z,8Z,11Z,14Z)-eicosatetraenoyl-sn-glycerol + ATP = 1-eicosanoyl-2-(5Z,8Z,11Z,14Z)-eicosatetraenoyl-sn-glycero-3-phosphate + ADP + H(+) [RHEA:40331]
  1,2-di-(5Z,8Z,11Z,14Z)-eicosatetraenoyl-sn-glycerol + ATP = 1,2-di-(5Z,8Z,11Z,14Z)-eicosatetraenoyl-sn-glycero-3-phosphate + ADP + H(+) [RHEA:40351]
  1-hexadecanoyl-2-(5Z,8Z,11Z,14Z-eicosatetraenoyl)-sn-glycerol + ATP = 1-hexadecanoyl-2-(5Z,8Z,11Z,14Z-eicosatetraenoyl)-sn-glycero-3-phosphate + ADP + H(+) [RHEA:40335]
  1,2-ditetradecanoyl-sn-glycerol + ATP = 1,2-ditetradecanoyl-sn-glycero-3-phosphate + ADP + H(+) [RHEA:43444]
  1-(9Z-octadecenoyl)-2-hexadecanoyl-sn-glycerol + ATP = 1-(9Z)-octadecenoyl-2-hexadecanoyl-sn-glycero-3-phosphate + ADP + H(+) [RHEA:43420]
  1-octadecanoyl-2-(9Z-octadecenoyl)-sn-glycerol + ATP = 1-octadecanoyl-2-(9Z-octadecenoyl)-sn-glycero-3-phosphate + ADP + H(+) [RHEA:43424]
  1-octadecanoyl-2-(4Z,7Z,10Z,13Z,16Z,19Z-docosahexaenoyl)-sn-glycerol + ATP = 1-octadecanoyl-2-(4Z,7Z,10Z,13Z,16Z,19Z-docosahexaenoyl)-sn-glycero-3-phosphate + ADP + H(+) [RHEA:40359]
Member: diacylglycerol kinase (ATP) (EC 2.7.1.107); alkylglycerol kinase (EC 2.7.1.93). Genes: DGKA (A0A8B7THN7)
  a 1,2-diacyl-sn-glycerol + ATP = a 1,2-diacyl-sn-glycero-3-phosphate + ADP + H(+) [RHEA:10272]
  1,2-di-(9Z-octadecenoyl)-sn-glycerol + ATP = 1,2-di-(9Z-octadecenoyl)-sn-glycero-3-phosphate + ADP + H(+) [RHEA:40327]
  1-octadecanoyl-2-(5Z,8Z,11Z,14Z-eicosatetraenoyl)-sn-glycerol + ATP = 1-octadecanoyl-2-(5Z,8Z,11Z,14Z-eicosatetraenoyl)-sn-glycero-3-phosphate + ADP + H(+) [RHEA:40323]
  1,2-didecanoyl-sn-glycerol + ATP = 1,2-didecanoyl-sn-glycero-3-phosphate + ADP + H(+) [RHEA:43428]
  1-O-alkyl-2-acyl-sn-glycerol + ATP = 1-O-alkyl-2-acyl-sn-glycero-3-phosphate + ADP + H(+) [RHEA:44072]
  1-O-hexadecyl-2-acetyl-sn-glycerol + ATP = 1-O-hexadecyl-2-acetyl-sn-glycero-3-phosphate + ADP + H(+) [RHEA:41676]
  a 1-O-alkyl-sn-glycerol + ATP = a 1-O-alkyl-sn-glycero-3-phosphate + ADP + H(+) [RHEA:16937]
  1-O-hexadecyl-sn-glycerol + ATP = 1-O-hexadecyl-sn-glycero-3-phosphate + ADP + H(+) [RHEA:41672]
  1-O-hexadecyl-2-(9Z-octadecenoyl)-sn-glycerol + ATP = 1-O-hexadecyl-2-(9Z-octadecenoyl)-sn-glycero-3-phosphate + ADP + H(+) [RHEA:40407]
  1-O-hexadecyl-2-(5Z,8Z,11Z,14Z-eicosatetraenoyl)-sn-glycerol + ATP = 1-O-hexadecyl-2-(5Z,8Z,11Z,14Z-eicosatetraenoyl)-sn-glycero-3-phosphate + ADP + H(+) [RHEA:40403]
  1-hexadecanoyl-2-(9Z-octadecenoyl)-sn-glycerol + ATP = 1-hexadecanoyl-2-(9Z-octadecenoyl)-sn-glycero-3-phosphate + ADP + H(+) [RHEA:43416]
  1,2-dihexadecanoyl-sn-glycerol + ATP = 1,2-dihexadecanoyl-sn-glycero-3-phosphate + ADP + H(+) [RHEA:63324]
  2-(9Z-octadecenoyl)-glycerol + ATP = 2-(9Z-octadecenoyl)-sn-glycero-3-phosphate + ADP + H(+) [RHEA:63328]
Member: diacylglycerol kinase (ATP) (EC 2.7.1.107). Genes: DGKD (A0A8B7Q7H6)
  1,2-di-(9Z-octadecenoyl)-sn-glycerol + ATP = 1,2-di-(9Z-octadecenoyl)-sn-glycero-3-phosphate + ADP + H(+) [RHEA:40327]
  a 1,2-diacyl-sn-glycerol + ATP = a 1,2-diacyl-sn-glycero-3-phosphate + ADP + H(+) [RHEA:10272]
Member: diacylglycerol kinase (ATP) (EC 2.7.1.107). Genes: DGKI (A0A8B7S678)
  1,2-di-(9Z-octadecenoyl)-sn-glycerol + ATP = 1,2-di-(9Z-octadecenoyl)-sn-glycero-3-phosphate + ADP + H(+) [RHEA:40327]
  a 1,2-diacyl-sn-glycerol + ATP = a 1,2-diacyl-sn-glycero-3-phosphate + ADP + H(+) [RHEA:10272]
  1-octadecanoyl-2-(5Z,8Z,11Z,14Z-eicosatetraenoyl)-sn-glycerol + ATP = 1-octadecanoyl-2-(5Z,8Z,11Z,14Z-eicosatetraenoyl)-sn-glycero-3-phosphate + ADP + H(+) [RHEA:40323]
Member: diacylglycerol kinase (ATP) (EC 2.7.1.107). Genes: DGKG (A0A8B7TFV3)
  1,2-di-(9Z-octadecenoyl)-sn-glycerol + ATP = 1,2-di-(9Z-octadecenoyl)-sn-glycero-3-phosphate + ADP + H(+) [RHEA:40327]
  a 1,2-diacyl-sn-glycerol + ATP = a 1,2-diacyl-sn-glycero-3-phosphate + ADP + H(+) [RHEA:10272]
  1-octadecanoyl-2-(5Z,8Z,11Z,14Z-eicosatetraenoyl)-sn-glycerol + ATP = 1-octadecanoyl-2-(5Z,8Z,11Z,14Z-eicosatetraenoyl)-sn-glycero-3-phosphate + ADP + H(+) [RHEA:40323]
  1,2-didecanoyl-sn-glycerol + ATP = 1,2-didecanoyl-sn-glycero-3-phosphate + ADP + H(+) [RHEA:43428]
Member: diacylglycerol kinase (ATP) (EC 2.7.1.107); alkylglycerol kinase (EC 2.7.1.93). Genes: DGKZ (A0A8B7SH63)
  1,2-di-(9Z-octadecenoyl)-sn-glycerol + ATP = 1,2-di-(9Z-octadecenoyl)-sn-glycero-3-phosphate + ADP + H(+) [RHEA:40327]
  a 1,2-diacyl-sn-glycerol + ATP = a 1,2-diacyl-sn-glycero-3-phosphate + ADP + H(+) [RHEA:10272]
  1-octadecanoyl-2-(5Z,8Z,11Z,14Z-eicosatetraenoyl)-sn-glycerol + ATP = 1-octadecanoyl-2-(5Z,8Z,11Z,14Z-eicosatetraenoyl)-sn-glycero-3-phosphate + ADP + H(+) [RHEA:40323]
  1,2-didecanoyl-sn-glycerol + ATP = 1,2-didecanoyl-sn-glycero-3-phosphate + ADP + H(+) [RHEA:43428]
  a 1-O-alkyl-sn-glycerol + ATP = a 1-O-alkyl-sn-glycero-3-phosphate + ADP + H(+) [RHEA:16937]
  1-O-hexadecyl-sn-glycerol + ATP = 1-O-hexadecyl-sn-glycero-3-phosphate + ADP + H(+) [RHEA:41672]
  1-O-alkyl-2-acyl-sn-glycerol + ATP = 1-O-alkyl-2-acyl-sn-glycero-3-phosphate + ADP + H(+) [RHEA:44072]
  1-O-hexadecyl-2-acetyl-sn-glycerol + ATP = 1-O-hexadecyl-2-acetyl-sn-glycero-3-phosphate + ADP + H(+) [RHEA:41676]
  1-O-hexadecyl-2-(5Z,8Z,11Z,14Z-eicosatetraenoyl)-sn-glycerol + ATP = 1-O-hexadecyl-2-(5Z,8Z,11Z,14Z-eicosatetraenoyl)-sn-glycero-3-phosphate + ADP + H(+) [RHEA:40403]
  1-hexadecanoyl-2-(9Z-octadecenoyl)-sn-glycerol + ATP = 1-hexadecanoyl-2-(9Z-octadecenoyl)-sn-glycero-3-phosphate + ADP + H(+) [RHEA:43416]
  1-O-hexadecyl-2-(9Z-octadecenoyl)-sn-glycerol + ATP = 1-O-hexadecyl-2-(9Z-octadecenoyl)-sn-glycero-3-phosphate + ADP + H(+) [RHEA:40407]
  1-eicosanoyl-2-(5Z,8Z,11Z,14Z)-eicosatetraenoyl-sn-glycerol + ATP = 1-eicosanoyl-2-(5Z,8Z,11Z,14Z)-eicosatetraenoyl-sn-glycero-3-phosphate + ADP + H(+) [RHEA:40331]
  1,2-di-(5Z,8Z,11Z,14Z)-eicosatetraenoyl-sn-glycerol + ATP = 1,2-di-(5Z,8Z,11Z,14Z)-eicosatetraenoyl-sn-glycero-3-phosphate + ADP + H(+) [RHEA:40351]
  1-hexadecanoyl-2-(5Z,8Z,11Z,14Z-eicosatetraenoyl)-sn-glycerol + ATP = 1-hexadecanoyl-2-(5Z,8Z,11Z,14Z-eicosatetraenoyl)-sn-glycero-3-phosphate + ADP + H(+) [RHEA:40335]
  1-octadecanoyl-2-(4Z,7Z,10Z,13Z,16Z,19Z-docosahexaenoyl)-sn-glycerol + ATP = 1-octadecanoyl-2-(4Z,7Z,10Z,13Z,16Z,19Z-docosahexaenoyl)-sn-glycero-3-phosphate + ADP + H(+) [RHEA:40359]
  1-octadecanoyl-2-(9Z-octadecenoyl)-sn-glycerol + ATP = 1-octadecanoyl-2-(9Z-octadecenoyl)-sn-glycero-3-phosphate + ADP + H(+) [RHEA:43424]
  1,2-ditetradecanoyl-sn-glycerol + ATP = 1,2-ditetradecanoyl-sn-glycero-3-phosphate + ADP + H(+) [RHEA:43444]
  1-(9Z-octadecenoyl)-2-hexadecanoyl-sn-glycerol + ATP = 1-(9Z)-octadecenoyl-2-hexadecanoyl-sn-glycero-3-phosphate + ADP + H(+) [RHEA:43420]
Member: diacylglycerol kinase (ATP) (EC 2.7.1.107). Genes: DGKG (A0A8B7TLX4)
  1,2-di-(9Z-octadecenoyl)-sn-glycerol + ATP = 1,2-di-(9Z-octadecenoyl)-sn-glycero-3-phosphate + ADP + H(+) [RHEA:40327]
  a 1,2-diacyl-sn-glycerol + ATP = a 1,2-diacyl-sn-glycero-3-phosphate + ADP + H(+) [RHEA:10272]
  1-octadecanoyl-2-(5Z,8Z,11Z,14Z-eicosatetraenoyl)-sn-glycerol + ATP = 1-octadecanoyl-2-(5Z,8Z,11Z,14Z-eicosatetraenoyl)-sn-glycero-3-phosphate + ADP + H(+) [RHEA:40323]
  1,2-didecanoyl-sn-glycerol + ATP = 1,2-didecanoyl-sn-glycero-3-phosphate + ADP + H(+) [RHEA:43428]
  1-octadecanoyl-2-(9Z,12Z)-octadecadienoyl-sn-glycerol + ATP = 1-octadecanoyl-2-(9Z,12Z-octadecadienoyl)-sn-glycero-3-phosphate + ADP + H(+) [RHEA:40339]
Member: diacylglycerol kinase (ATP) (EC 2.7.1.107); alkylglycerol kinase (EC 2.7.1.93). Genes: DGKZ (A0A8B7SJ67)
  1,2-di-(9Z-octadecenoyl)-sn-glycerol + ATP = 1,2-di-(9Z-octadecenoyl)-sn-glycero-3-phosphate + ADP + H(+) [RHEA:40327]
  a 1,2-diacyl-sn-glycerol + ATP = a 1,2-diacyl-sn-glycero-3-phosphate + ADP + H(+) [RHEA:10272]
  1-octadecanoyl-2-(5Z,8Z,11Z,14Z-eicosatetraenoyl)-sn-glycerol + ATP = 1-octadecanoyl-2-(5Z,8Z,11Z,14Z-eicosatetraenoyl)-sn-glycero-3-phosphate + ADP + H(+) [RHEA:40323]
  1,2-didecanoyl-sn-glycerol + ATP = 1,2-didecanoyl-sn-glycero-3-phosphate + ADP + H(+) [RHEA:43428]
  1-O-hexadecyl-2-acetyl-sn-glycerol + ATP = 1-O-hexadecyl-2-acetyl-sn-glycero-3-phosphate + ADP + H(+) [RHEA:41676]
  1-O-hexadecyl-sn-glycerol + ATP = 1-O-hexadecyl-sn-glycero-3-phosphate + ADP + H(+) [RHEA:41672]
  1-O-alkyl-2-acyl-sn-glycerol + ATP = 1-O-alkyl-2-acyl-sn-glycero-3-phosphate + ADP + H(+) [RHEA:44072]
  a 1-O-alkyl-sn-glycerol + ATP = a 1-O-alkyl-sn-glycero-3-phosphate + ADP + H(+) [RHEA:16937]
  1-O-hexadecyl-2-(5Z,8Z,11Z,14Z-eicosatetraenoyl)-sn-glycerol + ATP = 1-O-hexadecyl-2-(5Z,8Z,11Z,14Z-eicosatetraenoyl)-sn-glycero-3-phosphate + ADP + H(+) [RHEA:40403]
  1-hexadecanoyl-2-(9Z-octadecenoyl)-sn-glycerol + ATP = 1-hexadecanoyl-2-(9Z-octadecenoyl)-sn-glycero-3-phosphate + ADP + H(+) [RHEA:43416]
  1-O-hexadecyl-2-(9Z-octadecenoyl)-sn-glycerol + ATP = 1-O-hexadecyl-2-(9Z-octadecenoyl)-sn-glycero-3-phosphate + ADP + H(+) [RHEA:40407]
  1-eicosanoyl-2-(5Z,8Z,11Z,14Z)-eicosatetraenoyl-sn-glycerol + ATP = 1-eicosanoyl-2-(5Z,8Z,11Z,14Z)-eicosatetraenoyl-sn-glycero-3-phosphate + ADP + H(+) [RHEA:40331]
  1-hexadecanoyl-2-(5Z,8Z,11Z,14Z-eicosatetraenoyl)-sn-glycerol + ATP = 1-hexadecanoyl-2-(5Z,8Z,11Z,14Z-eicosatetraenoyl)-sn-glycero-3-phosphate + ADP + H(+) [RHEA:40335]
  1,2-di-(5Z,8Z,11Z,14Z)-eicosatetraenoyl-sn-glycerol + ATP = 1,2-di-(5Z,8Z,11Z,14Z)-eicosatetraenoyl-sn-glycero-3-phosphate + ADP + H(+) [RHEA:40351]
  1-(9Z-octadecenoyl)-2-hexadecanoyl-sn-glycerol + ATP = 1-(9Z)-octadecenoyl-2-hexadecanoyl-sn-glycero-3-phosphate + ADP + H(+) [RHEA:43420]
  1-octadecanoyl-2-(9Z-octadecenoyl)-sn-glycerol + ATP = 1-octadecanoyl-2-(9Z-octadecenoyl)-sn-glycero-3-phosphate + ADP + H(+) [RHEA:43424]
  1,2-ditetradecanoyl-sn-glycerol + ATP = 1,2-ditetradecanoyl-sn-glycero-3-phosphate + ADP + H(+) [RHEA:43444]
  1-octadecanoyl-2-(4Z,7Z,10Z,13Z,16Z,19Z-docosahexaenoyl)-sn-glycerol + ATP = 1-octadecanoyl-2-(4Z,7Z,10Z,13Z,16Z,19Z-docosahexaenoyl)-sn-glycero-3-phosphate + ADP + H(+) [RHEA:40359]
Member: diacylglycerol kinase (ATP) (EC 2.7.1.107); alkylglycerol kinase (EC 2.7.1.93). Genes: DGKZ (A0A8B7SF63)
  1,2-di-(9Z-octadecenoyl)-sn-glycerol + ATP = 1,2-di-(9Z-octadecenoyl)-sn-glycero-3-phosphate + ADP + H(+) [RHEA:40327]
  a 1,2-diacyl-sn-glycerol + ATP = a 1,2-diacyl-sn-glycero-3-phosphate + ADP + H(+) [RHEA:10272]
  1-octadecanoyl-2-(5Z,8Z,11Z,14Z-eicosatetraenoyl)-sn-glycerol + ATP = 1-octadecanoyl-2-(5Z,8Z,11Z,14Z-eicosatetraenoyl)-sn-glycero-3-phosphate + ADP + H(+) [RHEA:40323]
  1,2-didecanoyl-sn-glycerol + ATP = 1,2-didecanoyl-sn-glycero-3-phosphate + ADP + H(+) [RHEA:43428]
  1-O-alkyl-2-acyl-sn-glycerol + ATP = 1-O-alkyl-2-acyl-sn-glycero-3-phosphate + ADP + H(+) [RHEA:44072]
  a 1-O-alkyl-sn-glycerol + ATP = a 1-O-alkyl-sn-glycero-3-phosphate + ADP + H(+) [RHEA:16937]
  1-O-hexadecyl-2-acetyl-sn-glycerol + ATP = 1-O-hexadecyl-2-acetyl-sn-glycero-3-phosphate + ADP + H(+) [RHEA:41676]
  1-O-hexadecyl-sn-glycerol + ATP = 1-O-hexadecyl-sn-glycero-3-phosphate + ADP + H(+) [RHEA:41672]
  1-O-hexadecyl-2-(5Z,8Z,11Z,14Z-eicosatetraenoyl)-sn-glycerol + ATP = 1-O-hexadecyl-2-(5Z,8Z,11Z,14Z-eicosatetraenoyl)-sn-glycero-3-phosphate + ADP + H(+) [RHEA:40403]
  1-hexadecanoyl-2-(9Z-octadecenoyl)-sn-glycerol + ATP = 1-hexadecanoyl-2-(9Z-octadecenoyl)-sn-glycero-3-phosphate + ADP + H(+) [RHEA:43416]
  1-O-hexadecyl-2-(9Z-octadecenoyl)-sn-glycerol + ATP = 1-O-hexadecyl-2-(9Z-octadecenoyl)-sn-glycero-3-phosphate + ADP + H(+) [RHEA:40407]
  1-hexadecanoyl-2-(5Z,8Z,11Z,14Z-eicosatetraenoyl)-sn-glycerol + ATP = 1-hexadecanoyl-2-(5Z,8Z,11Z,14Z-eicosatetraenoyl)-sn-glycero-3-phosphate + ADP + H(+) [RHEA:40335]
  1,2-di-(5Z,8Z,11Z,14Z)-eicosatetraenoyl-sn-glycerol + ATP = 1,2-di-(5Z,8Z,11Z,14Z)-eicosatetraenoyl-sn-glycero-3-phosphate + ADP + H(+) [RHEA:40351]
  1-eicosanoyl-2-(5Z,8Z,11Z,14Z)-eicosatetraenoyl-sn-glycerol + ATP = 1-eicosanoyl-2-(5Z,8Z,11Z,14Z)-eicosatetraenoyl-sn-glycero-3-phosphate + ADP + H(+) [RHEA:40331]
  1-octadecanoyl-2-(9Z-octadecenoyl)-sn-glycerol + ATP = 1-octadecanoyl-2-(9Z-octadecenoyl)-sn-glycero-3-phosphate + ADP + H(+) [RHEA:43424]
  1-(9Z-octadecenoyl)-2-hexadecanoyl-sn-glycerol + ATP = 1-(9Z)-octadecenoyl-2-hexadecanoyl-sn-glycero-3-phosphate + ADP + H(+) [RHEA:43420]
  1,2-ditetradecanoyl-sn-glycerol + ATP = 1,2-ditetradecanoyl-sn-glycero-3-phosphate + ADP + H(+) [RHEA:43444]
  1-octadecanoyl-2-(4Z,7Z,10Z,13Z,16Z,19Z-docosahexaenoyl)-sn-glycerol + ATP = 1-octadecanoyl-2-(4Z,7Z,10Z,13Z,16Z,19Z-docosahexaenoyl)-sn-glycero-3-phosphate + ADP + H(+) [RHEA:40359]
Member: diacylglycerol kinase (ATP) (EC 2.7.1.107); alkylglycerol kinase (EC 2.7.1.93). Genes: DGKZ (A0A8B7SF98)
  1,2-di-(9Z-octadecenoyl)-sn-glycerol + ATP = 1,2-di-(9Z-octadecenoyl)-sn-glycero-3-phosphate + ADP + H(+) [RHEA:40327]
  a 1,2-diacyl-sn-glycerol + ATP = a 1,2-diacyl-sn-glycero-3-phosphate + ADP + H(+) [RHEA:10272]
  1-octadecanoyl-2-(5Z,8Z,11Z,14Z-eicosatetraenoyl)-sn-glycerol + ATP = 1-octadecanoyl-2-(5Z,8Z,11Z,14Z-eicosatetraenoyl)-sn-glycero-3-phosphate + ADP + H(+) [RHEA:40323]
  1,2-didecanoyl-sn-glycerol + ATP = 1,2-didecanoyl-sn-glycero-3-phosphate + ADP + H(+) [RHEA:43428]
  1-O-alkyl-2-acyl-sn-glycerol + ATP = 1-O-alkyl-2-acyl-sn-glycero-3-phosphate + ADP + H(+) [RHEA:44072]
  1-O-hexadecyl-2-acetyl-sn-glycerol + ATP = 1-O-hexadecyl-2-acetyl-sn-glycero-3-phosphate + ADP + H(+) [RHEA:41676]
  a 1-O-alkyl-sn-glycerol + ATP = a 1-O-alkyl-sn-glycero-3-phosphate + ADP + H(+) [RHEA:16937]
  1-O-hexadecyl-sn-glycerol + ATP = 1-O-hexadecyl-sn-glycero-3-phosphate + ADP + H(+) [RHEA:41672]
  1-O-hexadecyl-2-(5Z,8Z,11Z,14Z-eicosatetraenoyl)-sn-glycerol + ATP = 1-O-hexadecyl-2-(5Z,8Z,11Z,14Z-eicosatetraenoyl)-sn-glycero-3-phosphate + ADP + H(+) [RHEA:40403]
  1-hexadecanoyl-2-(9Z-octadecenoyl)-sn-glycerol + ATP = 1-hexadecanoyl-2-(9Z-octadecenoyl)-sn-glycero-3-phosphate + ADP + H(+) [RHEA:43416]
  1-O-hexadecyl-2-(9Z-octadecenoyl)-sn-glycerol + ATP = 1-O-hexadecyl-2-(9Z-octadecenoyl)-sn-glycero-3-phosphate + ADP + H(+) [RHEA:40407]
  1-hexadecanoyl-2-(5Z,8Z,11Z,14Z-eicosatetraenoyl)-sn-glycerol + ATP = 1-hexadecanoyl-2-(5Z,8Z,11Z,14Z-eicosatetraenoyl)-sn-glycero-3-phosphate + ADP + H(+) [RHEA:40335]
  1-eicosanoyl-2-(5Z,8Z,11Z,14Z)-eicosatetraenoyl-sn-glycerol + ATP = 1-eicosanoyl-2-(5Z,8Z,11Z,14Z)-eicosatetraenoyl-sn-glycero-3-phosphate + ADP + H(+) [RHEA:40331]
  1,2-di-(5Z,8Z,11Z,14Z)-eicosatetraenoyl-sn-glycerol + ATP = 1,2-di-(5Z,8Z,11Z,14Z)-eicosatetraenoyl-sn-glycero-3-phosphate + ADP + H(+) [RHEA:40351]
  1-octadecanoyl-2-(4Z,7Z,10Z,13Z,16Z,19Z-docosahexaenoyl)-sn-glycerol + ATP = 1-octadecanoyl-2-(4Z,7Z,10Z,13Z,16Z,19Z-docosahexaenoyl)-sn-glycero-3-phosphate + ADP + H(+) [RHEA:40359]
  1-octadecanoyl-2-(9Z-octadecenoyl)-sn-glycerol + ATP = 1-octadecanoyl-2-(9Z-octadecenoyl)-sn-glycero-3-phosphate + ADP + H(+) [RHEA:43424]
  1-(9Z-octadecenoyl)-2-hexadecanoyl-sn-glycerol + ATP = 1-(9Z)-octadecenoyl-2-hexadecanoyl-sn-glycero-3-phosphate + ADP + H(+) [RHEA:43420]
  1,2-ditetradecanoyl-sn-glycerol + ATP = 1,2-ditetradecanoyl-sn-glycero-3-phosphate + ADP + H(+) [RHEA:43444]
Member: diacylglycerol kinase (ATP) (EC 2.7.1.107); alkylglycerol kinase (EC 2.7.1.93). Genes: DGKZ (A0A8B7SJ62)
  1,2-di-(9Z-octadecenoyl)-sn-glycerol + ATP = 1,2-di-(9Z-octadecenoyl)-sn-glycero-3-phosphate + ADP + H(+) [RHEA:40327]
  a 1,2-diacyl-sn-glycerol + ATP = a 1,2-diacyl-sn-glycero-3-phosphate + ADP + H(+) [RHEA:10272]
  1-octadecanoyl-2-(5Z,8Z,11Z,14Z-eicosatetraenoyl)-sn-glycerol + ATP = 1-octadecanoyl-2-(5Z,8Z,11Z,14Z-eicosatetraenoyl)-sn-glycero-3-phosphate + ADP + H(+) [RHEA:40323]
  1,2-didecanoyl-sn-glycerol + ATP = 1,2-didecanoyl-sn-glycero-3-phosphate + ADP + H(+) [RHEA:43428]
  1-O-alkyl-2-acyl-sn-glycerol + ATP = 1-O-alkyl-2-acyl-sn-glycero-3-phosphate + ADP + H(+) [RHEA:44072]
  1-O-hexadecyl-2-acetyl-sn-glycerol + ATP = 1-O-hexadecyl-2-acetyl-sn-glycero-3-phosphate + ADP + H(+) [RHEA:41676]
  a 1-O-alkyl-sn-glycerol + ATP = a 1-O-alkyl-sn-glycero-3-phosphate + ADP + H(+) [RHEA:16937]
  1-O-hexadecyl-sn-glycerol + ATP = 1-O-hexadecyl-sn-glycero-3-phosphate + ADP + H(+) [RHEA:41672]
  1-O-hexadecyl-2-(5Z,8Z,11Z,14Z-eicosatetraenoyl)-sn-glycerol + ATP = 1-O-hexadecyl-2-(5Z,8Z,11Z,14Z-eicosatetraenoyl)-sn-glycero-3-phosphate + ADP + H(+) [RHEA:40403]
  1-hexadecanoyl-2-(9Z-octadecenoyl)-sn-glycerol + ATP = 1-hexadecanoyl-2-(9Z-octadecenoyl)-sn-glycero-3-phosphate + ADP + H(+) [RHEA:43416]
  1-O-hexadecyl-2-(9Z-octadecenoyl)-sn-glycerol + ATP = 1-O-hexadecyl-2-(9Z-octadecenoyl)-sn-glycero-3-phosphate + ADP + H(+) [RHEA:40407]
  1-hexadecanoyl-2-(5Z,8Z,11Z,14Z-eicosatetraenoyl)-sn-glycerol + ATP = 1-hexadecanoyl-2-(5Z,8Z,11Z,14Z-eicosatetraenoyl)-sn-glycero-3-phosphate + ADP + H(+) [RHEA:40335]
  1-eicosanoyl-2-(5Z,8Z,11Z,14Z)-eicosatetraenoyl-sn-glycerol + ATP = 1-eicosanoyl-2-(5Z,8Z,11Z,14Z)-eicosatetraenoyl-sn-glycero-3-phosphate + ADP + H(+) [RHEA:40331]
  1,2-di-(5Z,8Z,11Z,14Z)-eicosatetraenoyl-sn-glycerol + ATP = 1,2-di-(5Z,8Z,11Z,14Z)-eicosatetraenoyl-sn-glycero-3-phosphate + ADP + H(+) [RHEA:40351]
  1-octadecanoyl-2-(9Z-octadecenoyl)-sn-glycerol + ATP = 1-octadecanoyl-2-(9Z-octadecenoyl)-sn-glycero-3-phosphate + ADP + H(+) [RHEA:43424]
  1-(9Z-octadecenoyl)-2-hexadecanoyl-sn-glycerol + ATP = 1-(9Z)-octadecenoyl-2-hexadecanoyl-sn-glycero-3-phosphate + ADP + H(+) [RHEA:43420]
  1-octadecanoyl-2-(4Z,7Z,10Z,13Z,16Z,19Z-docosahexaenoyl)-sn-glycerol + ATP = 1-octadecanoyl-2-(4Z,7Z,10Z,13Z,16Z,19Z-docosahexaenoyl)-sn-glycero-3-phosphate + ADP + H(+) [RHEA:40359]
  1,2-ditetradecanoyl-sn-glycerol + ATP = 1,2-ditetradecanoyl-sn-glycero-3-phosphate + ADP + H(+) [RHEA:43444]
Member: diacylglycerol kinase (ATP) (EC 2.7.1.107). Genes: DGKE (A0A8B7QUD6)
  1,2-di-(9Z-octadecenoyl)-sn-glycerol + ATP = 1,2-di-(9Z-octadecenoyl)-sn-glycero-3-phosphate + ADP + H(+) [RHEA:40327]
  a 1,2-diacyl-sn-glycerol + ATP = a 1,2-diacyl-sn-glycero-3-phosphate + ADP + H(+) [RHEA:10272]
  1-octadecanoyl-2-(9Z,12Z)-octadecadienoyl-sn-glycerol + ATP = 1-octadecanoyl-2-(9Z,12Z-octadecadienoyl)-sn-glycero-3-phosphate + ADP + H(+) [RHEA:40339]
  1-hexadecanoyl-2-(5Z,8Z,11Z,14Z-eicosatetraenoyl)-sn-glycerol + ATP = 1-hexadecanoyl-2-(5Z,8Z,11Z,14Z-eicosatetraenoyl)-sn-glycero-3-phosphate + ADP + H(+) [RHEA:40335]
  1,2-di-(5Z,8Z,11Z,14Z)-eicosatetraenoyl-sn-glycerol + ATP = 1,2-di-(5Z,8Z,11Z,14Z)-eicosatetraenoyl-sn-glycero-3-phosphate + ADP + H(+) [RHEA:40351]
  1-eicosanoyl-2-(5Z,8Z,11Z,14Z)-eicosatetraenoyl-sn-glycerol + ATP = 1-eicosanoyl-2-(5Z,8Z,11Z,14Z)-eicosatetraenoyl-sn-glycero-3-phosphate + ADP + H(+) [RHEA:40331]
  1,2-di-(9Z,12Z-octadecadienoyl)-sn-glycerol + ATP = 1,2-di-(9Z,12Z-octadecadienoyl)-sn-glycero-3-phosphate + ADP + H(+) [RHEA:40355]
Member: diacylglycerol O-acyltransferase (EC 2.3.1.20); retinol O-fatty-acyltransferase (EC 2.3.1.76). Genes: DGAT1 (A0A8B7QDK5)
  1-O-(9Z-octadecyl)-3-(9Z-octadecenoyl)-glycerol + (9Z)-octadecenoyl-CoA = 1-O-(9Z-octadecenyl)-2,3-di-(9Z-octadecenoyl)glycerol + CoA [RHEA:55344]
  all-trans-retinol + hexadecanoyl-CoA = all-trans-retinyl hexadecanoate + CoA [RHEA:38175]
  1-octadecanoyl-2-(5Z,8Z,11Z,14Z-eicosatetraenoyl)-sn-glycerol + (9Z)-octadecenoyl-CoA = 1-octadecanoyl-2-(5Z,8Z,11Z,14Z)-eicosatetraenoyl-3-(9Z)-octadecenoyl-sn-glycerol + CoA [RHEA:38307]
  2,3-di-(9Z)-octadecenoyl-sn-glycerol + (9Z)-octadecenoyl-CoA = 1,2,3-tri-(9Z-octadecenoyl)-glycerol + CoA [RHEA:38439]
  1,3-di-(9Z-octadecenoyl)-glycerol + (9Z)-octadecenoyl-CoA = 1,2,3-tri-(9Z-octadecenoyl)-glycerol + CoA [RHEA:38435]
  hexadecane-1,2-diol + 2 hexadecanoyl-CoA = 1,2-O,O-dihexadecanoyl-1,2-hexadecanediol + 2 CoA [RHEA:38211]
  13-cis-retinol + hexadecanoyl-CoA = 13-cis-retinyl hexadecanoate + CoA [RHEA:55296]
  1,2-di-(9Z-octadecenoyl)-sn-glycerol + hexadecanoyl-CoA = 1,2-di-(9Z)-octadecenoyl-3-hexadecanoyl-sn-glycerol + CoA [RHEA:38163]
  1,2-di-(9Z-octadecenoyl)-glycerol + (9Z)-octadecenoate + H(+) = 1,2,3-tri-(9Z-octadecenoyl)-glycerol + H2O [RHEA:38379]
  an acyl-CoA + a 1,2-diacyl-sn-glycerol = a triacyl-sn-glycerol + CoA [RHEA:10868]
  hexadecan-1-ol + hexadecanoyl-CoA = hexadecyl hexadecanoate + CoA [RHEA:38167]
  2-(9Z-octadecenoyl)-glycerol + (9Z)-octadecenoyl-CoA = 1,2-di-(9Z-octadecenoyl)-sn-glycerol + CoA [RHEA:37911]
  1-(9Z-octadecenoyl)-glycerol + (9Z)-octadecenoyl-CoA = 1,2-di-(9Z-octadecenoyl)-glycerol + CoA [RHEA:37915]
  2-(9Z-octadecenoyl)-glycerol + hexadecanoyl-CoA = 1-hexadecanoyl-2-(9Z-octadecenoyl)-sn-glycerol + CoA [RHEA:38071]
  all-trans-retinol + an acyl-CoA = an all-trans-retinyl ester + CoA [RHEA:11488]
  hexadecane-1,2-diol + hexadecanoyl-CoA = 2-hydroxyhexadecyl hexadecanoate + CoA [RHEA:38171]
  1-O-(9Z-octadecenyl)-glycerol + (9Z)-octadecenoyl-CoA = 1-O-(9Z-octadecyl)-3-(9Z-octadecenoyl)-glycerol + CoA [RHEA:55340]
  1,2-di-(9Z-octadecenoyl)-sn-glycerol + (9Z)-octadecenoyl-CoA = 1,2,3-tri-(9Z-octadecenoyl)-glycerol + CoA [RHEA:38219]
Member: diacylglycerol O-acyltransferase (EC 2.3.1.20); retinol O-fatty-acyltransferase (EC 2.3.1.76). Genes: DGAT1 (A0A8B7QAF6)
  1-O-(9Z-octadecyl)-3-(9Z-octadecenoyl)-glycerol + (9Z)-octadecenoyl-CoA = 1-O-(9Z-octadecenyl)-2,3-di-(9Z-octadecenoyl)glycerol + CoA [RHEA:55344]
  1-O-(9Z-octadecenyl)-glycerol + (9Z)-octadecenoyl-CoA = 1-O-(9Z-octadecyl)-3-(9Z-octadecenoyl)-glycerol + CoA [RHEA:55340]
  an acyl-CoA + a 1,2-diacyl-sn-glycerol = a triacyl-sn-glycerol + CoA [RHEA:10868]
  2-(9Z-octadecenoyl)-glycerol + (9Z)-octadecenoyl-CoA = 1,2-di-(9Z-octadecenoyl)-sn-glycerol + CoA [RHEA:37911]
  1-(9Z-octadecenoyl)-glycerol + (9Z)-octadecenoyl-CoA = 1,2-di-(9Z-octadecenoyl)-glycerol + CoA [RHEA:37915]
  1,3-di-(9Z-octadecenoyl)-glycerol + (9Z)-octadecenoyl-CoA = 1,2,3-tri-(9Z-octadecenoyl)-glycerol + CoA [RHEA:38435]
  1,2-di-(9Z-octadecenoyl)-glycerol + (9Z)-octadecenoate + H(+) = 1,2,3-tri-(9Z-octadecenoyl)-glycerol + H2O [RHEA:38379]
  2-(9Z-octadecenoyl)-glycerol + hexadecanoyl-CoA = 1-hexadecanoyl-2-(9Z-octadecenoyl)-sn-glycerol + CoA [RHEA:38071]
  1,2-di-(9Z-octadecenoyl)-sn-glycerol + hexadecanoyl-CoA = 1,2-di-(9Z)-octadecenoyl-3-hexadecanoyl-sn-glycerol + CoA [RHEA:38163]
  1,2-di-(9Z-octadecenoyl)-sn-glycerol + (9Z)-octadecenoyl-CoA = 1,2,3-tri-(9Z-octadecenoyl)-glycerol + CoA [RHEA:38219]
  all-trans-retinol + hexadecanoyl-CoA = all-trans-retinyl hexadecanoate + CoA [RHEA:38175]
  13-cis-retinol + hexadecanoyl-CoA = 13-cis-retinyl hexadecanoate + CoA [RHEA:55296]
  hexadecane-1,2-diol + hexadecanoyl-CoA = 2-hydroxyhexadecyl hexadecanoate + CoA [RHEA:38171]
  hexadecane-1,2-diol + 2 hexadecanoyl-CoA = 1,2-O,O-dihexadecanoyl-1,2-hexadecanediol + 2 CoA [RHEA:38211]
  all-trans-retinol + an acyl-CoA = an all-trans-retinyl ester + CoA [RHEA:11488]
  2,3-di-(9Z)-octadecenoyl-sn-glycerol + (9Z)-octadecenoyl-CoA = 1,2,3-tri-(9Z-octadecenoyl)-glycerol + CoA [RHEA:38439]
  1-octadecanoyl-2-(5Z,8Z,11Z,14Z-eicosatetraenoyl)-sn-glycerol + (9Z)-octadecenoyl-CoA = 1-octadecanoyl-2-(5Z,8Z,11Z,14Z)-eicosatetraenoyl-3-(9Z)-octadecenoyl-sn-glycerol + CoA [RHEA:38307]
  hexadecan-1-ol + hexadecanoyl-CoA = hexadecyl hexadecanoate + CoA [RHEA:38167]
